Oxidative Phosphorylation in Microbacterium oxydans
Subsystem of EMBL GEMs Microbacterium oxydans, a genome-scale metabolic model of Microbacterium oxydans. It holds 19 reactions and 22 genes.
The model file names no subsystems; reactions are grouped by the subsystem or pathway that their identifiers have in BiGG, VMH, KEGG or MetaCyc, so a group may be only a fragment of its pathway.

reaction | equation | compartment | EC | gene rule | PMID
GLCDpp: Glucose dehydrogenase (ubiquinone-8 as acceptor) (periplasm) | Ubiquinone-8 [cytosol] + D-Glucose [periplasm] + H2O [periplasm] → Ubiquinol-8 [cytosol] + D-Gluconate [periplasm] + H+ [periplasm] | several | - | WP_091036587.1 | -
L_LACD2: L-Lactate dehydrogenase (ubiquinone) | L-Lactate + Ubiquinone-8 → Pyruvate + Ubiquinol-8 | cytosol | 1.1.2.3 | WP_091028809.1 or WP_091031684.1 | -
POX: Pyruvate oxidase | H2O + Pyruvate + Ubiquinone-8 → Acetate + CO2 + Ubiquinol-8 | cytosol | - | WP_091027472.1 | -
NADH5: NADH dehydrogenase (ubiquinone-8 ) | H+ + Nicotinamide adenine dinucleotide - reduced + Ubiquinone-8 → Nicotinamide adenine dinucleotide + Ubiquinol-8 | cytosol | - | WP_091034299.1 | -
NADH9: NADH dehydrogenase (demethylmenaquinone-8 & 0 protons) | 2-Demethylmenaquinone 8 + H+ + Nicotinamide adenine dinucleotide - reduced → 2-Demethylmenaquinol 8 + Nicotinamide adenine dinucleotide | cytosol | - | WP_091034299.1 | -
NADPHQR2: NADPH Quinone Reductase (Ubiquinone-8) | H+ + Nicotinamide adenine dinucleotide phosphate - reduced + Ubiquinone-8 → Nicotinamide adenine dinucleotide phosphate + Ubiquinol-8 | cytosol | - | WP_091029398.1 or WP_091032936.1 | -
NADPHQR4: NADPH Quinone Reductase (2-Demethylmenaquinone-8) | 2-Demethylmenaquinone 8 + H+ + Nicotinamide adenine dinucleotide phosphate - reduced → 2-Demethylmenaquinol 8 + Nicotinamide adenine dinucleotide phosphate | cytosol | - | WP_091032936.1 | -
NADTRHD: NAD transhydrogenase | Nicotinamide adenine dinucleotide + Nicotinamide adenine dinucleotide phosphate - reduced → Nicotinamide adenine dinucleotide - reduced + Nicotinamide adenine dinucleotide phosphate | cytosol | 1.6.1.3 | WP_091031393.1 and WP_091031397.1 | -
NO3R1: Nitrate reductase (Ubiquinol-8) | 2 H+ [cytosol] + Nitrate [cytosol] + Ubiquinol-8 [cytosol] → H2O [cytosol] + Nitrite [cytosol] + Ubiquinone-8 [cytosol] + 2 H+ [extracellular space] | several | - | WP_091030133.1 and WP_091030136.1 and WP_091030139.1 and WP_091030141.1 | -
QRr | H+ + Nicotinamide adenine dinucleotide phosphate - reduced + Ubiquinone → Nicotinamide adenine dinucleotide phosphate + Ubiquinol | cytosol | - | WP_091029398.1 | -
THD2: NAD(P) transhydrogenase | Nicotinamide adenine dinucleotide - reduced [cytosol] + Nicotinamide adenine dinucleotide phosphate [cytosol] + 2 H+ [extracellular space] → 2 H+ [cytosol] + Nicotinamide adenine dinucleotide [cytosol] + Nicotinamide adenine dinucleotide phosphate - reduced [cytosol] | several | 1.6.1.1 | WP_091031393.1 and WP_091031397.1 | -
THD2pp: NAD(P) transhydrogenase (periplasm) | Nicotinamide adenine dinucleotide - reduced [cytosol] + Nicotinamide adenine dinucleotide phosphate [cytosol] + 2 H+ [periplasm] → 2 H+ [cytosol] + Nicotinamide adenine dinucleotide [cytosol] + Nicotinamide adenine dinucleotide phosphate - reduced [cytosol] | several | 1.6.1.1 | WP_091031393.1 and WP_091031397.1 | -
TRDR: Thioredoxin reductase (NADPH) | H+ + Nicotinamide adenine dinucleotide phosphate - reduced + Oxidized thioredoxin → Nicotinamide adenine dinucleotide phosphate + Reduced thioredoxin | cytosol | 1.8.1.9 | WP_091028028.1 or WP_091030059.1 | -
CYO1a | 2 H+ [cytosol] + 2 Ferricytochrome c [cytosol] + Ubiquinol [cytosol] → 2 H+ [extracellular space] + 2 Ferrocytochrome c C42H53FeN8O6S2 [cytosol] + Ubiquinone [cytosol] | several | - | WP_091037214.1 and WP_091037216.1 and WP_091037218.1 | -
CYO1b | 0.5 O2 + 2 Ferrocytochrome c C42H53FeN8O6S2 → H2O + 2 Ferricytochrome c | cytosol | - | WP_029261593.1 and WP_029261751.1 and WP_051662515.1 and WP_091037245.1 | -
L_LACD3: L-Lactate dehydrogenase (menaquinone) | L-Lactate + Menaquinone 8 → Menaquinol 8 + Pyruvate | cytosol | 1.1.2.3 | WP_091028809.1 or WP_091031684.1 | -
NO3R2: Nitrate reductase (Menaquinol-8) | 2 H+ [cytosol] + Menaquinol 8 [cytosol] + Nitrate [cytosol] → H2O [cytosol] + Menaquinone 8 [cytosol] + Nitrite [cytosol] + 2 H+ [extracellular space] | several | - | WP_091030133.1 and WP_091030136.1 and WP_091030139.1 and WP_091030141.1 | -
NADH10: NADH dehydrogenase (menaquinone-8 & 0 protons) | H+ + Menaquinone 8 + Nicotinamide adenine dinucleotide - reduced → Menaquinol 8 + Nicotinamide adenine dinucleotide | cytosol | - | WP_091034299.1 | -
NADPHQR3: NADPH Quinone Reductase (Menaquinone-8) | H+ + Menaquinone 8 + Nicotinamide adenine dinucleotide phosphate - reduced → Menaquinol 8 + Nicotinamide adenine dinucleotide phosphate | cytosol | - | WP_091032936.1 | -